UNC5A
Organism: Equus caballus

Receptors in cell-cell communication lists:
FLRT1: listed by ConnectomeDB2025; inferred from the human pair; PMID 26633812
FLRT2: listed by ConnectomeDB2025; inferred from the human pair; PMID 26633812
FLRT3: listed by ConnectomeDB2025; inferred from the human pair; PMID 26633812